Organism: Paenibacillus curdlanolyticus YK9. Proteins placed by automatic annotation (unreviewed entries).

Sub-pathway: D-alanine from L-alanine
Step 1 of 1: alanine racemase (EC 5.1.1.1). Genes: PaecuDRAFT_1448 (E0I724)
  L-alanine = D-alanine [RHEA:20249]

Pathway: D-alanine biosynthesis (amino-acid biosynthesis) in Paenibacillus curdlanolyticus YK9.
